Organism: Microbacterium ginsengiterrae. Proteins placed by automatic annotation (unreviewed entries).

Member: glucosamine-1-phosphate N-acetyltransferase (EC 2.3.1.157); UDP-N-acetylglucosamine diphosphorylase (EC 2.7.7.23). Genes: glmU (HD600_000346, A0A7W9CA45)
  alpha-D-glucosamine 1-phosphate + acetyl-CoA = N-acetyl-alpha-D-glucosamine 1-phosphate + CoA + H(+) [RHEA:13725]
  N-acetyl-alpha-D-glucosamine 1-phosphate + UTP + H(+) = UDP-N-acetyl-alpha-D-glucosamine + diphosphate [RHEA:13509]

Pathway: LPS lipid A biosynthesis (bacterial outer membrane biogenesis) in Microbacterium ginsengiterrae.
